Flavobacterium_frigidarium_S25_bc21_testmultiplegenomes (TheMEMOLab/SalmonMicrobialGenomeAtlas_SMGA): Purine metabolism
Organism: Flavobacterium frigidarium
65 reactions and 46 genes.
The model file names no subsystems; reactions are grouped by the subsystem or pathway that their identifiers have in BiGG, VMH, KEGG or MetaCyc, so a group may be only a fragment of its pathway.

1. ATP diphosphohydrolase diphosphate forming (R_rxn00063), EC 3.6.1.8
   ATP + H2O -> 2 H+ + Diphosphate + AMP  (cytosol)
   Genes: Flavobacterium_frigidarium_S25_bc21__testmultiplegenomes.RAST.CDS.2754

2. ATP diphosphate lyase cyclizing 3 5 cyclic AMP forming (R_rxn00065), EC 4.6.1.1
   ATP -> H+ + Diphosphate + CAMP  (cytosol)
   Genes: Flavobacterium_frigidarium_S25_bc21__testmultiplegenomes.RAST.CDS.1585

3. adenosine 3 5 phosphate 5 nucleotidohydrolase (R_rxn00140), EC 3.1.4.17, 3.1.4.53
   H2O + CAMP <-> H+ + AMP  (cytosol)
   Genes: Flavobacterium_frigidarium_S25_bc21__testmultiplegenomes.RAST.CDS.1794 or Flavobacterium_frigidarium_S25_bc21__testmultiplegenomes.RAST.CDS.1793

4. ATP AMP phosphotransferase (R_rxn00097), EC 2.7.4.3
   ATP + H+ + AMP <-> 2 ADP  (cytosol)
   Genes: Flavobacterium_frigidarium_S25_bc21__testmultiplegenomes.RAST.CDS.1150

5. Adenosine 5 monophosphate phosphohydrolase (R_rxn00132), EC 3.1.3.5
   H2O + AMP -> Phosphate + Adenosine  (cytosol)
   Genes: Flavobacterium_frigidarium_S25_bc21__testmultiplegenomes.RAST.CDS.1275 or (Flavobacterium_frigidarium_S25_bc21__testmultiplegenomes.RAST.CDS.2869 or Flavobacterium_frigidarium_S25_bc21__testmultiplegenomes.RAST.CDS.2870)

6. Adenosine aminohydrolase (R_rxn01137), EC 3.5.4.4
   H2O + H+ + Adenosine -> Ammonium + Inosine  (cytosol)
   Genes: Flavobacterium_frigidarium_S25_bc21__testmultiplegenomes.RAST.CDS.2854

7. inosine phosphate alpha D ribosyltransferase (R_rxn01358), EC 2.4.2.1, 2.4.2.15
   Phosphate + Inosine <-> Hypoxanthine + Alpha-D-Ribose 1-phosphate  (cytosol)
   Genes: Flavobacterium_frigidarium_S25_bc21__testmultiplegenomes.RAST.CDS.986 or Flavobacterium_frigidarium_S25_bc21__testmultiplegenomes.RAST.CDS.3291

8. IMP diphosphate phospho D ribosyltransferase (R_rxn00836), EC 2.4.2.8
   5-Phospho-alpha-D-ribose 1-diphosphate + Hypoxanthine -> H+ + Diphosphate + IMP  (cytosol)
   Genes: Flavobacterium_frigidarium_S25_bc21__testmultiplegenomes.RAST.CDS.1151

9. Inosine 5 monophosphate phosphohydrolase (R_rxn00831), EC 3.1.3.5, 3.1.3.99
   H2O + IMP -> Phosphate + Inosine  (cytosol)
   Genes: Flavobacterium_frigidarium_S25_bc21__testmultiplegenomes.RAST.CDS.1275 or (Flavobacterium_frigidarium_S25_bc21__testmultiplegenomes.RAST.CDS.2870 or Flavobacterium_frigidarium_S25_bc21__testmultiplegenomes.RAST.CDS.2869) or Flavobacterium_frigidarium_S25_bc21__testmultiplegenomes.RAST.CDS.1431

10. IMP 1 2 hydrolase decyclizing (R_rxn00832), EC 2.1.2.3, 3.5.4.10
   H2O + IMP <-> 5-Formamido-1-(5-phospho-D-ribosyl)imidazole-4-carboxamide  (cytosol)
   Genes: Flavobacterium_frigidarium_S25_bc21__testmultiplegenomes.RAST.CDS.1265

11. 10 Formyltetrahydrofolate 5 phosphoribosyl 5 amino 4 imidazolecarboxamide formyltransferase (R_rxn03137), EC 2.1.2.3
   10-Formyltetrahydrofolate + 5-Amino-1-(5-Phospho-D-ribosyl)imidazole-4-carboxamide <-> 5,6,7,8-Tetrahydrofolate + 5-Formamido-1-(5-phospho-D-ribosyl)imidazole-4-carboxamide  (cytosol)
   Genes: Flavobacterium_frigidarium_S25_bc21__testmultiplegenomes.RAST.CDS.1265

12. 10 Formyltetrahydrofolate 5 phosphoribosylglycinamide formyltransferase (R_rxn03004), EC 2.1.2.2
   10-Formyltetrahydrofolate + N1-(5-Phospho-D-ribosyl)glycinamide <-> H+ + 5,6,7,8-Tetrahydrofolate + N2-Formyl-N1-(5-phospho-D-ribosyl)glycinamide  (cytosol)
   Genes: Flavobacterium_frigidarium_S25_bc21__testmultiplegenomes.RAST.CDS.1867

13. 5 Phosphoribosylformylglycinamide L glutamine amido ligase ADP forming (R_rxn03084), EC 6.3.5.3
   ATP + H2O + L-Glutamine + N2-Formyl-N1-(5-phospho-D-ribosyl)glycinamide -> H+ + ADP + Phosphate + L-Glutamate + 2-(Formamido)-N1-(5-phospho-D-ribosyl)acetamidine  (cytosol)
   Genes: Flavobacterium_frigidarium_S25_bc21__testmultiplegenomes.RAST.CDS.686 and Flavobacterium_frigidarium_S25_bc21__testmultiplegenomes.RAST.CDS.686

14. 2 Formamido N1 5 phosphoribosylacetamidine cyclo ligase ADP forming (R_rxn02937), EC 6.3.3.1
   ATP + 2-(Formamido)-N1-(5-phospho-D-ribosyl)acetamidine -> H+ + ADP + Phosphate + 5-amino-1-(5-phospho-D-ribosyl)imidazole  (cytosol)
   Genes: Flavobacterium_frigidarium_S25_bc21__testmultiplegenomes.RAST.CDS.795

15. 5 amino 1 5 phospho D ribosylimidazole carbon dioxide ligase ADP forming (R_rxn05114), EC 6.3.4.18
   ATP + Bicarbonate + 5-amino-1-(5-phospho-D-ribosyl)imidazole -> H+ + ADP + Phosphate + 5-phosphoribosyl-5-carboxyaminoimidazole  (cytosol)
   Genes: Flavobacterium_frigidarium_S25_bc21__testmultiplegenomes.RAST.CDS.1155

16. 5 carboxyamino 1 5 phospho D ribosylimidazole carboxymutase (R_rxn05115), EC 5.4.99.18
   5-phosphoribosyl-5-carboxyaminoimidazole <-> 5-amino-1-(5-phospho-D-ribosyl)imidazole-4-carboxylate  (cytosol)
   Genes: Flavobacterium_frigidarium_S25_bc21__testmultiplegenomes.RAST.CDS.1156

17. 1 5 Phosphoribosyl 5 amino 4 carboxyimidazole L aspartate ligase ADP forming (R_rxn03147), EC 6.3.2.6
   ATP + L-Aspartate + 5-amino-1-(5-phospho-D-ribosyl)imidazole-4-carboxylate -> H+ + ADP + Phosphate + (S)-2-[5-Amino-1-(5-phospho-D-ribosyl)imidazole-4-carboxamido]succinate  (cytosol)
   Genes: Flavobacterium_frigidarium_S25_bc21__testmultiplegenomes.RAST.CDS.1405

18. 1 5 Phosphoribosyl 5 amino 4 N succinocarboxamide imidazole AMP lyase (R_rxn03136), EC 4.3.2.2
   (S)-2-[5-Amino-1-(5-phospho-D-ribosyl)imidazole-4-carboxamido]succinate <-> H+ + Fumarate + 5-Amino-1-(5-Phospho-D-ribosyl)imidazole-4-carboxamide  (cytosol)
   Genes: Flavobacterium_frigidarium_S25_bc21__testmultiplegenomes.RAST.CDS.2569

19. 1 5 Phosphoribosyl 5 amino 4 imidazolecarboxamide pyrophosphate phosphoribosyltransferase (R_rxn03039), EC 2.4.2.7
   H+ + Diphosphate + 5-Amino-1-(5-Phospho-D-ribosyl)imidazole-4-carboxamide <-> 5-Phospho-alpha-D-ribose 1-diphosphate + 5a4icamide  (cytosol)
   Genes: Flavobacterium_frigidarium_S25_bc21__testmultiplegenomes.RAST.CDS.3051

20. AMP diphosphate phospho D ribosyltransferase (R_rxn00139), EC 2.4.2.7, 2.4.2.8
   5-Phospho-alpha-D-ribose 1-diphosphate + Adenine -> H+ + Diphosphate + AMP  (cytosol)
   Genes: Flavobacterium_frigidarium_S25_bc21__testmultiplegenomes.RAST.CDS.3051

21. 5 phosphoribosylamine diphosphate phospho alpha D ribosyltransferase glutamate amidating (R_rxn00790), EC 2.4.2.14
   H2O + L-Glutamine + 5-Phospho-alpha-D-ribose 1-diphosphate -> H+ + Diphosphate + L-Glutamate + 5-Phospho-beta-D-ribosylamine  (cytosol)
   Genes: Flavobacterium_frigidarium_S25_bc21__testmultiplegenomes.RAST.CDS.1871

22. 5 Phospho D ribosylamine glycine ligase ADP forming (R_rxn02895), EC 6.3.4.13
   ATP + Glycine + 5-Phospho-beta-D-ribosylamine -> H+ + ADP + Phosphate + N1-(5-Phospho-D-ribosyl)glycinamide  (cytosol)
   Genes: Flavobacterium_frigidarium_S25_bc21__testmultiplegenomes.RAST.CDS.1705

23. GMP diphosphate 5 phospho alpha D ribosyltransferase (R_rxn00915), EC 2.4.2.22, 2.4.2.7, 2.4.2.8
   5-Phospho-alpha-D-ribose 1-diphosphate + Guanine -> H+ + Diphosphate + GMP  (cytosol)
   Genes: Flavobacterium_frigidarium_S25_bc21__testmultiplegenomes.RAST.CDS.1151

24. ATP GMP phosphotransferase (R_rxn00239), EC 2.7.4.8
   ATP + H+ + GMP <-> ADP + GDP  (cytosol)
   Genes: Flavobacterium_frigidarium_S25_bc21__testmultiplegenomes.RAST.CDS.1821

25. Guanosine 5 monophosphate phosphohydrolase (R_rxn00913), EC 3.1.3.5
   H2O + GMP -> Phosphate + Guanosine  (cytosol)
   Genes: Flavobacterium_frigidarium_S25_bc21__testmultiplegenomes.RAST.CDS.1275 or (Flavobacterium_frigidarium_S25_bc21__testmultiplegenomes.RAST.CDS.2869 or Flavobacterium_frigidarium_S25_bc21__testmultiplegenomes.RAST.CDS.2870) or Flavobacterium_frigidarium_S25_bc21__testmultiplegenomes.RAST.CDS.1431

26. guanosine phosphate alpha D ribosyltransferase (R_rxn01548), EC 2.4.2.1, 2.4.2.15
   Phosphate + Guanosine <-> Guanine + Alpha-D-Ribose 1-phosphate  (cytosol)
   Genes: Flavobacterium_frigidarium_S25_bc21__testmultiplegenomes.RAST.CDS.3291 or Flavobacterium_frigidarium_S25_bc21__testmultiplegenomes.RAST.CDS.986

27. Deoxyguanosine orthophosphate ribosyltransferase (R_rxn01446), EC 2.4.2.1, 2.4.2.4
   Phosphate + Deoxyguanosine <-> Guanine + 2-Deoxy-D-ribose 1-phosphate  (cytosol)
   Genes: Flavobacterium_frigidarium_S25_bc21__testmultiplegenomes.RAST.CDS.986 or Flavobacterium_frigidarium_S25_bc21__testmultiplegenomes.RAST.CDS.3291

28. Deoxyadenosine orthophosphate ribosyltransferase (R_rxn01859), EC 2.4.2.1
   Phosphate + Deoxyadenosine <-> Adenine + 2-Deoxy-D-ribose 1-phosphate  (cytosol)
   Genes: Flavobacterium_frigidarium_S25_bc21__testmultiplegenomes.RAST.CDS.986 or Flavobacterium_frigidarium_S25_bc21__testmultiplegenomes.RAST.CDS.3291

29. Deoxyinosine orthophosphate ribosyltransferase (R_rxn01985), EC 2.4.2.1, 2.4.2.4
   Phosphate + Deoxyinosine <-> Hypoxanthine + 2-Deoxy-D-ribose 1-phosphate  (cytosol)
   Genes: Flavobacterium_frigidarium_S25_bc21__testmultiplegenomes.RAST.CDS.986 or Flavobacterium_frigidarium_S25_bc21__testmultiplegenomes.RAST.CDS.3291

30. hypoxanthine NAD plus oxidoreductase (R_rxn01297), EC 1.17.1.4
   H2O + Nicotinamide adenine dinucleotide + Hypoxanthine <-> H+ + Nicotinamide adenine dinucleotide - reduced + Xanthine  (cytosol)
   Genes: Flavobacterium_frigidarium_S25_bc21__testmultiplegenomes.RAST.CDS.1416 or Flavobacterium_frigidarium_S25_bc21__testmultiplegenomes.RAST.CDS.1412

31. xanthine NAD plus oxidoreductase (R_rxn01522), EC 1.1.1.204, 1.17.1.4
   H2O + Nicotinamide adenine dinucleotide + Xanthine -> H+ + Nicotinamide adenine dinucleotide - reduced + Urate  (cytosol)
   Genes: Flavobacterium_frigidarium_S25_bc21__testmultiplegenomes.RAST.CDS.1416 or Flavobacterium_frigidarium_S25_bc21__testmultiplegenomes.RAST.CDS.1412

32. Xanthosine orthophosphate ribosyltransferase (R_rxn01649), EC 2.4.2.-, 2.4.2.1
   Phosphate + Xanthosine <-> Alpha-D-Ribose 1-phosphate + Xanthine  (cytosol)
   Genes: Flavobacterium_frigidarium_S25_bc21__testmultiplegenomes.RAST.CDS.986 or Flavobacterium_frigidarium_S25_bc21__testmultiplegenomes.RAST.CDS.3291

33. Adenosine phosphate alpha D ribosyltransferase (R_rxn01138), EC 2.4.2.1
   Phosphate + Adenosine <-> Adenine + Alpha-D-Ribose 1-phosphate  (cytosol)
   Genes: Flavobacterium_frigidarium_S25_bc21__testmultiplegenomes.RAST.CDS.3291 or Flavobacterium_frigidarium_S25_bc21__testmultiplegenomes.RAST.CDS.986

34. N6 1 2 dicarboxyethylAMP AMP lyase fumarate forming (R_rxn00800), EC 4.3.2.2
   N6-(1,2-Dicarboxyethyl)-AMP <-> AMP + Fumarate  (cytosol)
   Genes: Flavobacterium_frigidarium_S25_bc21__testmultiplegenomes.RAST.CDS.2569 or Flavobacterium_frigidarium_S25_bc21__testmultiplegenomes.RAST.CDS.2569

35. IMP NAD plus oxidoreductase (R_rxn00834), EC 1.1.1.205
   H2O + Nicotinamide adenine dinucleotide + IMP <-> H+ + Nicotinamide adenine dinucleotide - reduced + Xanthosine 5'-phosphate  (cytosol)
   Genes: Flavobacterium_frigidarium_S25_bc21__testmultiplegenomes.RAST.CDS.2567

36. Xanthosine 5 phosphate L glutamine amido ligase AMP forming (R_rxn00917), EC 6.3.5.2
   ATP + H2O + L-Glutamine + Xanthosine 5'-phosphate -> 3 H+ + Diphosphate + AMP + L-Glutamate + GMP  (cytosol)
   Genes: Flavobacterium_frigidarium_S25_bc21__testmultiplegenomes.RAST.CDS.783 or Flavobacterium_frigidarium_S25_bc21__testmultiplegenomes.RAST.CDS.783

37. Xanthosine 5 phosphate phosphohydrolase (R_rxn01961), EC 3.1.3.5
   H2O + Xanthosine 5'-phosphate -> Phosphate + Xanthosine  (cytosol)
   Genes: Flavobacterium_frigidarium_S25_bc21__testmultiplegenomes.RAST.CDS.1275 or (Flavobacterium_frigidarium_S25_bc21__testmultiplegenomes.RAST.CDS.2870 or Flavobacterium_frigidarium_S25_bc21__testmultiplegenomes.RAST.CDS.2869) or Flavobacterium_frigidarium_S25_bc21__testmultiplegenomes.RAST.CDS.1431

38. IMP L aspartate ligase GDP forming (R_rxn00838), EC 6.3.4.4
   GTP + L-Aspartate + IMP -> 2 H+ + Phosphate + GDP + N6-(1,2-Dicarboxyethyl)-AMP  (cytosol)
   Genes: Flavobacterium_frigidarium_S25_bc21__testmultiplegenomes.RAST.CDS.2484

39. ATP GDP phosphotransferase (R_rxn00237), EC 2.7.4.6
   ATP + GDP <-> ADP + GTP  (cytosol)
   Genes: Flavobacterium_frigidarium_S25_bc21__testmultiplegenomes.RAST.CDS.772

40. GTP phosphohydrolase (R_rxn00241), EC 3.6.1.15, 3.6.1.5, 3.6.5.1
   H2O + GTP -> H+ + Phosphate + GDP  (cytosol)
   Genes: Flavobacterium_frigidarium_S25_bc21__testmultiplegenomes.RAST.CDS.1213

41. guanosine 3 5 bisdiphosphate 3 diphosphohydrolase (R_rxn00242), EC 3.1.7.2
   H2O + Guanosine 3',5'-bis(diphosphate) -> Diphosphate + GDP  (cytosol)
   Genes: Flavobacterium_frigidarium_S25_bc21__testmultiplegenomes.RAST.CDS.2486

42. GTP diphosphohydrolase diphosphate forming (R_rxn00301), EC 3.6.1.19, 3.6.1.8
   H2O + GTP -> 2 H+ + Diphosphate + GMP  (cytosol)
   Genes: Flavobacterium_frigidarium_S25_bc21__testmultiplegenomes.RAST.CDS.2754

43. ATP GTP 3 diphosphotransferase (R_rxn00303), EC 2.7.6.5
   ATP + GTP -> 2 H+ + AMP + Guanosine 3'-diphosphate 5'-triphosphate  (cytosol)
   Genes: Flavobacterium_frigidarium_S25_bc21__testmultiplegenomes.RAST.CDS.2486

44. GTP pyruvate 2 O phosphotransferase (R_rxn00304), EC 2.7.1.40
   Pyruvate + GTP -> H+ + Phosphoenolpyruvate + GDP  (cytosol)
   Genes: Flavobacterium_frigidarium_S25_bc21__testmultiplegenomes.RAST.CDS.1862

45. dATP pyruvate 2 O phosphotransferase (R_rxn00840), EC 2.7.1.40
   Pyruvate + DATP <-> H+ + Phosphoenolpyruvate + DADP  (cytosol)
   Genes: Flavobacterium_frigidarium_S25_bc21__testmultiplegenomes.RAST.CDS.1862

46. ATP dADP phosphotransferase (R_rxn00839), EC 2.7.4.6
   ATP + DADP <-> ADP + DATP  (cytosol)
   Genes: Flavobacterium_frigidarium_S25_bc21__testmultiplegenomes.RAST.CDS.772

47. ATP dAMP phosphotransferase (R_rxn01127), EC 2.7.4.11, 2.7.4.3
   ATP + H+ + DAMP <-> ADP + DADP  (cytosol)
   Genes: Flavobacterium_frigidarium_S25_bc21__testmultiplegenomes.RAST.CDS.1150

48. dGTP pyruvate 2 O phosphotransferase (R_rxn01354), EC 2.7.1.40
   Pyruvate + DGTP <-> H+ + Phosphoenolpyruvate + DGDP  (cytosol)
   Genes: Flavobacterium_frigidarium_S25_bc21__testmultiplegenomes.RAST.CDS.1862

49. ATP dGDP phosphotransferase (R_rxn01353), EC 2.7.4.6
   ATP + DGDP <-> ADP + DGTP  (cytosol)
   Genes: Flavobacterium_frigidarium_S25_bc21__testmultiplegenomes.RAST.CDS.772

50. 2 Deoxyguanosine 5 triphosphate diphosphohydrolase (R_rxn01351), EC 3.6.1.-, 3.6.1.19
   H2O + DGTP -> 2 H+ + Diphosphate + DGMP  (cytosol)
   Genes: Flavobacterium_frigidarium_S25_bc21__testmultiplegenomes.RAST.CDS.2754

51. 2 Deoxyguanosine 5 monophosphate phosphohydrolase (R_rxn01445), EC 3.1.3.5
   H2O + DGMP -> Phosphate + Deoxyguanosine  (cytosol)
   Genes: Flavobacterium_frigidarium_S25_bc21__testmultiplegenomes.RAST.CDS.1431 or Flavobacterium_frigidarium_S25_bc21__testmultiplegenomes.RAST.CDS.1275 or (Flavobacterium_frigidarium_S25_bc21__testmultiplegenomes.RAST.CDS.2869 or Flavobacterium_frigidarium_S25_bc21__testmultiplegenomes.RAST.CDS.2870)

52. ATP deoxyguanosine 5 phosphotransferase (R_rxn01444), EC 2.7.1.113
   ATP + Deoxyguanosine -> H+ + ADP + DGMP  (cytosol)
   Genes: (Flavobacterium_frigidarium_S25_bc21__testmultiplegenomes.RAST.CDS.2216 or Flavobacterium_frigidarium_S25_bc21__testmultiplegenomes.RAST.CDS.1244) and (Flavobacterium_frigidarium_S25_bc21__testmultiplegenomes.RAST.CDS.1244 or Flavobacterium_frigidarium_S25_bc21__testmultiplegenomes.RAST.CDS.2216)

53. ATP dGMP phosphotransferase (R_rxn01509), EC 2.7.4.12, 2.7.4.8
   ATP + H+ + DGMP <-> ADP + DGDP  (cytosol)
   Genes: Flavobacterium_frigidarium_S25_bc21__testmultiplegenomes.RAST.CDS.1821

54. ATP sulfate adenylyltransferase (R_rxn00379), EC 2.7.7.4
   ATP + Sulfate <-> Diphosphate + Adenosine 5'-phosphosulfate  (cytosol)
   Genes: (Flavobacterium_frigidarium_S25_bc21__testmultiplegenomes.RAST.CDS.1232 or Flavobacterium_frigidarium_S25_bc21__testmultiplegenomes.RAST.CDS.1231) or Flavobacterium_frigidarium_S25_bc21__testmultiplegenomes.RAST.CDS.1229

55. ATP IDP phosphotransferase (R_rxn00515), EC 2.7.4.6
   ATP + IDP <-> ADP + ITP  (cytosol)
   Genes: Flavobacterium_frigidarium_S25_bc21__testmultiplegenomes.RAST.CDS.772

56. Inosine 5 triphosphate pyrophosphohydrolase (R_rxn00514), EC 3.6.1.-, 3.6.1.19, 3.6.1.8
   H2O + ITP -> 2 H+ + Diphosphate + IMP  (cytosol)
   Genes: Flavobacterium_frigidarium_S25_bc21__testmultiplegenomes.RAST.CDS.2628

57. XTP pyrophosphohydrolase (R_rxn01962), EC 3.6.1.-, 3.6.1.19, 3.6.1.66
   H2O + XTP -> 2 H+ + Diphosphate + Xanthosine 5'-phosphate  (cytosol)
   Genes: Flavobacterium_frigidarium_S25_bc21__testmultiplegenomes.RAST.CDS.2628

58. ATP dIDP phosphotransferase (R_rxn02517), EC 2.7.4.6
   ATP + DIDP; 2'-deoxyinosine-5'-diphosphate(3-) <-> ADP + DITP(4-)  (cytosol)
   Genes: Flavobacterium_frigidarium_S25_bc21__testmultiplegenomes.RAST.CDS.772

59. 2 Deoxyinosine 5 triphosphate pyrophosphohydrolase (R_rxn02518), EC 3.6.1.-, 3.6.1.19
   H2O + DITP(4-) -> 2 H+ + Diphosphate + DIMP C10H12N4O7P  (cytosol)
   Genes: Flavobacterium_frigidarium_S25_bc21__testmultiplegenomes.RAST.CDS.2628

60. R06605 (R_rxn04457)
   5hxudidzcba -> CO2 + alltn_R  (cytosol)
   Genes: unknown gene

61. 2 Deoxyadenosine 5 diphosphate oxidized thioredoxin 2 oxidoreductase (R_rxn05231), EC 1.17.4.1
   ADP + Reduced thioredoxin -> H2O + DADP + Oxidized thioredoxin  (cytosol)
   Genes: Flavobacterium_frigidarium_S25_bc21__testmultiplegenomes.RAST.CDS.2042 or Flavobacterium_frigidarium_S25_bc21__testmultiplegenomes.RAST.CDS.2043

62. 2 Deoxyguanosine 5 diphosphate oxidized thioredoxin 2 oxidoreductase (R_rxn05233), EC 1.17.4.1
   GDP + Reduced thioredoxin -> H2O + DGDP + Oxidized thioredoxin  (cytosol)
   Genes: (Flavobacterium_frigidarium_S25_bc21__testmultiplegenomes.RAST.CDS.2051 or Flavobacterium_frigidarium_S25_bc21__testmultiplegenomes.RAST.CDS.571 or Flavobacterium_frigidarium_S25_bc21__testmultiplegenomes.RAST.CDS.2939 or Flavobacterium_frigidarium_S25_bc21__testmultiplegenomes.RAST.CDS.1435) or Flavobacterium_frigidarium_S25_bc21__testmultiplegenomes.RAST.CDS.2042 or Flavobacterium_frigidarium_S25_bc21__testmultiplegenomes.RAST.CDS.2043

63. 2 Deoxyadenosine 5 monophosphate phosphohydrolase (R_rxn01507), EC 3.1.3.5
   H2O + DAMP -> Phosphate + Deoxyadenosine  (cytosol)
   Genes: (Flavobacterium_frigidarium_S25_bc21__testmultiplegenomes.RAST.CDS.2870 or Flavobacterium_frigidarium_S25_bc21__testmultiplegenomes.RAST.CDS.2869) or Flavobacterium_frigidarium_S25_bc21__testmultiplegenomes.RAST.CDS.1275 or Flavobacterium_frigidarium_S25_bc21__testmultiplegenomes.RAST.CDS.1431

64. ATP deoxyadenosine 5 phosphotransferase (R_rxn01508), EC 2.7.1.76
   ATP + Deoxyadenosine -> H+ + ADP + DAMP  (cytosol)
   Genes: (Flavobacterium_frigidarium_S25_bc21__testmultiplegenomes.RAST.CDS.2216 or Flavobacterium_frigidarium_S25_bc21__testmultiplegenomes.RAST.CDS.1244) and (Flavobacterium_frigidarium_S25_bc21__testmultiplegenomes.RAST.CDS.2216 or Flavobacterium_frigidarium_S25_bc21__testmultiplegenomes.RAST.CDS.1244)

65. Deoxyadenosine aminohydrolase (R_rxn01858), EC 3.5.4.4
   H2O + H+ + Deoxyadenosine -> Ammonium + Deoxyinosine  (cytosol)
   Genes: Flavobacterium_frigidarium_S25_bc21__testmultiplegenomes.RAST.CDS.2854